Transport, Outer Membrane in Thermobifida cellulosilytica TB100
Subsystem of EMBL GEMs Thermobifida cellulosilytica TB100, a genome-scale metabolic model of Thermobifida cellulosilytica TB100. It holds 12 reactions and 3 genes.
The model file names no subsystems; reactions are grouped by the subsystem or pathway that their identifiers have in BiGG, VMH, KEGG or MetaCyc, so a group may be only a fragment of its pathway.

reaction | equation | compartment | EC | gene rule | PMID
3_4DHBZt2: 3,4DHBZt2 | 3,4-Dihydroxybenzoate [extracellular space] <=> 3,4-Dihydroxybenzoate [periplasm] | several | - | - | -
4HBALDtex: 4-hydroxybenzaldehyde transport via diffusion (extracellular to periplasm) | 4-Hydroxybenzaldehyde [extracellular space] <=> 4-Hydroxybenzaldehyde [periplasm] | several | - | WP_068753097.1 or WP_083948347.1 | -
4HBZtex: 4-Hydroxybenzoate transport (extracellular) | 4-Hydroxybenzoate [extracellular space] <=> 4-Hydroxybenzoate [periplasm] | several | - | WP_068753097.1 or WP_083948347.1 | -
ASO4tex: Arsenate transporter (extracellular to periplasm) | Arsenate [extracellular space] <=> Arsenate [periplasm] | several | - | WP_068753097.1 or WP_083948347.1 | -
BZtex: Benzoate transport via diffusion (extracellular to periplasm) | Benzoate [extracellular space] <=> Benzoate [periplasm] | several | - | WP_068753097.1 or WP_083948347.1 | -
DDCAtexi: Fatty acid (dodecanoate) transport via facilitated irreversible diffusion (extracellular to periplasm) | Dodecanoate (n-C12:0) [extracellular space] => Dodecanoate (n-C12:0) [periplasm] | several | - | - | -
GUAtex: Guanine transport via diffusion (extracellular to periplasm) | Guanine [extracellular space] <=> Guanine [periplasm] | several | - | WP_068753097.1 or WP_083948347.1 | -
HDCAtexi: Hexadecanoate transport via facilitated irreversible diffusion (extracellular to periplasm) | Hexadecanoate (n-C16:0) [extracellular space] => Hexadecanoate (n-C16:0) [periplasm] | several | - | - | -
HPAtex: 4-hydroxyphenylacetate transport via diffusion (extracellular to periplasm) | 4-Hydroxyphenylacetate [extracellular space] <=> 4-Hydroxyphenylacetate [periplasm] | several | - | WP_068758282.1 | -
OCDCAtexi: Octadecanoate transport via facilitated irreversible diffusion (extracellular to periplasm) | Octadecanoate (n-C18:0) [extracellular space] => Octadecanoate (n-C18:0) [periplasm] | several | - | - | -
PHEMEtiex: Protoheme transport irreversible out via diffusion (periplasm to extracellular) | Protoheme [periplasm] => Protoheme [extracellular space] | several | - | - | -
TOLtex: Toluene  outer membrane porin transport | Toluene [extracellular space] <=> Toluene [periplasm] | several | - | WP_068753097.1 or WP_083948347.1 | -